Organism: Actinomadura darangshiensis. Proteins placed by automatic annotation (unreviewed entries).

Sub-pathway: 3,4-dihydroxybenzoate from 3-dehydroquinate
Step 2 of 2: 3-dehydroshikimate dehydratase (EC 4.2.1.118). Genes: E1293_13290 (A0A4R5BDK3)
  3-dehydroshikimate = 3,4-dihydroxybenzoate + H2O [RHEA:24848]

Pathway: 3,4-dihydroxybenzoate biosynthesis (aromatic compound metabolism) in Actinomadura darangshiensis.
